RNA biosynthesis > transcriptional regulation > NIN-like  transcription factor superfamily
Asparagus officinalis, MapMan bin assignment (PLAZA 5.0)

Identifier: 15.5.6
Parent bin: RNA biosynthesis > transcriptional regulation
Child terms with annotated genes: RNA biosynthesis > transcriptional regulation > NIN-like  transcription factor superfamily > transcription factor (RKD) (4); RNA biosynthesis > transcriptional regulation > NIN-like  transcription factor superfamily > transcription factor (NLP) (6)

RNA biosynthesis > transcriptional regulation > NIN-like  transcription factor superfamily > transcription factor (RKD) (4):
evm.TU.AsparagusV1_06.464.V1.1 evm.TU.AsparagusV1_05.2067.V1.1 evm.TU.AsparagusV1_03.30.V1.1 evm.TU.AsparagusV1_03.1219.V1.1

RNA biosynthesis > transcriptional regulation > NIN-like  transcription factor superfamily > transcription factor (NLP) (6):
- evm.TU.AsparagusV1_01.2950.V1.1
- evm.TU.AsparagusV1_02.565.V1.1
- evm.TU.AsparagusV1_04.1379.V1.1
- evm.TU.AsparagusV1_09.500.V1.1
- evm.TU.AsparagusV1_09.501.V1.1
- evm.TU.AsparagusV1_10.237.V1.1
